Tetrahydrofolate biosynthesis in Phytohabitans suffuscus

Class: Cofactor biosynthesis. Proteins placed by automatic annotation (unreviewed entries).

Sub-pathway: 2-amino-4-hydroxy-6-hydroxymethyl-7,8-dihydropteridine diphosphate from 7,8-dihydroneopterin triphosphate
Step 3 of 4: dihydroneopterin aldolase (EC 4.1.2.25). Genes: folB (Psuf_029590, A0A6F8YHT3)
  7,8-dihydroneopterin = 6-hydroxymethyl-7,8-dihydropterin + glycolaldehyde [RHEA:10540]
Step 4 of 4: 2-amino-4-hydroxy-6-hydroxymethyldihydropteridine diphosphokinase (EC 2.7.6.3). Genes: folK (Psuf_029580, A0A6F8YHP2)
  6-hydroxymethyl-7,8-dihydropterin + ATP = (7,8-dihydropterin-6-yl)methyl diphosphate + AMP + H(+) [RHEA:11412]

Sub-pathway: 7,8-dihydrofolate from 2-amino-4-hydroxy-6-hydroxymethyl-7,8-dihydropteridine diphosphate and 4-aminobenzoate
Step 1 of 2: dihydropteroate synthase (EC 2.5.1.15). Genes: folP (Psuf_029600, A0A6F8YHV5)
  (7,8-dihydropterin-6-yl)methyl diphosphate + 4-aminobenzoate = 7,8-dihydropteroate + diphosphate [RHEA:19949]

Not placed at a step:
Other members. Genes: Psuf_027350 (A0A6F8YH46)
